One subsystem of EMBL GEMs Porphyromonas cangingivalis JCM 15983, a genome-scale metabolic model of Porphyromonas cangingivalis JCM 15983: 6 reactions and 1 gene.
The model file names no subsystems; reactions are grouped by the subsystem or pathway that their identifiers have in BiGG, VMH, KEGG or MetaCyc, so a group may be only a fragment of its pathway.

1. 2-aceto-2-hydroxybutanoate synthase, EC 2.2.1.6
   2-Oxobutanoate + H+ + Pyruvate => (S)-2-Aceto-2-hydroxybutanoate + CO2  (cytosol)

2. Ketol-acid reductoisomerase (2-Acetolactate), EC 1.1.1.86
   (S)-2-Aceto-2-hydroxybutanoate + H+ + NADPH <=> (R)-2,3-Dihydroxy-3-methylpentanoate + NADP+  (cytosol)

3. Dihydroxy-acid dehydratase (2,3-dihydroxy-3-methylpentanoate), EC 4.2.1.9
   (R)-2,3-Dihydroxy-3-methylpentanoate => (S)-3-Methyl-2-oxopentanoate + H2O  (cytosol)

4. Isoleucine transaminase, EC 2.6.1.42
   2-Oxoglutarate + L-Isoleucine <=> (S)-3-Methyl-2-oxopentanoate + L-Glutamate  (cytosol)
   Genes: WP_025838173.1

5. Leucine transaminase, EC 2.6.1.67
   2-Oxoglutarate + L-Leucine <=> 4-Methyl-2-oxopentanoate + L-Glutamate  (cytosol)
   Genes: WP_025838173.1

6. Valine transaminase, EC 2.6.1.6
   2-Oxoglutarate + L-Valine <=> 3-Methyl-2-oxobutanoate + L-Glutamate  (cytosol)
   Genes: WP_025838173.1

Subsystem: Valine, leucine, and isoleucine metabolism